UDP-N-acetyl-alpha-D-glucosamine biosynthesis in Yoonia vestfoldensis

Class: Nucleotide-sugar biosynthesis. Proteins placed by automatic annotation (unreviewed entries).

Sub-pathway: UDP-N-acetyl-alpha-D-glucosamine from N-acetyl-alpha-D-glucosamine 1-phosphate
Step 1 of 1: UDP-N-acetylglucosamine diphosphorylase (EC 2.7.7.23); glucosamine-1-phosphate N-acetyltransferase (EC 2.3.1.157). Genes: glmU (LOKVESSMR4R_01817, A0A1Y0ECG0)
  N-acetyl-alpha-D-glucosamine 1-phosphate + UTP + H(+) = UDP-N-acetyl-alpha-D-glucosamine + diphosphate [RHEA:13509]
  alpha-D-glucosamine 1-phosphate + acetyl-CoA = N-acetyl-alpha-D-glucosamine 1-phosphate + CoA + H(+) [RHEA:13725]
